superpathway of scopolin and esculin biosynthesis

Organism: Rosa chinensis
Source: RchinensisCyc enzyme list, placed on PMN pathways by enzyme name (computationally predicted pathway/genome database)

Reactions in order:
[phenylpropanoid biosynthesis, initial reactions]
1. L-phenylalanine => trans-cinnamate + ammonium (EC 4.3.1.25, 4.3.1.24; PHENYLALANINE-AMMONIA-LYASE-RXN)
   enzyme: phenylalanine ammonia-lyase, encoded by RcHm_v2.0_Chr7g0212181, RcHm_v2.0_Chr3g0469861, RcHm_v2.0_Chr1g0363011
2. H+ + trans-cinnamate + dioxygen + NADPH => H2O + NADP+ + 4-coumarate (EC 1.14.13.11; TRANS-CINNAMATE-4-MONOOXYGENASE-RXN)
   enzyme: cinnamate 4-hydroxylase, encoded by RcHm_v2.0_Chr5g0073351, RcHm_v2.0_Chr4g0397741
3. 4-coumarate => (E)-2,4-dihydroxycinnamate (EC 1; RXN-14167)
   no enzyme is linked to this step in the database
4. (E)-2,4-dihydroxycinnamate => (Z)-2,4-dihydroxycinnamate (EC 5.2; RXN-14166)
   no enzyme is linked to this step in the database
5. (Z)-2,4-dihydroxycinnamate => umbelliferone (RXN-14168)
   no enzyme is linked to this step in the database
6. umbelliferone => esculetin (RXN-14165)
   no enzyme is linked to this step in the database
7. S-adenosyl-L-methionine + esculetin => scopoletin + S-adenosyl-L-homocysteine + H+ (EC 2.1.1; RXN-13473)
   no enzyme is linked to this step in the database
8. H+ + 4-coumarate + NADPH + dioxygen => trans-caffeate + H2O + NADP+ (EC 1.14.14.96; RXN-1103)
   enzyme: 4-coumarte,NADPH:oxygen oxidoreductase (3-hydroxylating), encoded by RcHm_v2.0_Chr4g0421111
   follows step 2
9. S-adenosyl-L-methionine + trans-caffeate => H+ + ferulate + S-adenosyl-L-homocysteine (EC 2.1.1.68; RXN-1104)
   enzyme: caffeate O-methyltransferase, encoded by RcHm_v2.0_Chr1g0382961, RcHm_v2.0_Chr3g0467881, RcHm_v2.0_Chr2g0092621, RcHm_v2.0_Chr2g0092631, RcHm_v2.0_Chr2g0092641, RcHm_v2.0_Chr2g0092651, RcHm_v2.0_Chr2g0092661, RcHm_v2.0_Chr2g0092671, RcHm_v2.0_Chr2g0092701, RcHm_v2.0_Chr2g0092711, RcHm_v2.0_Chr2g0092721, RcHm_v2.0_Chr2g0093901, RcHm_v2.0_Chr2g0093911, RcHm_v2.0_Chr7g0187771, RcHm_v2.0_Chr7g0187791, RcHm_v2.0_Chr2g0102321
10. ferulate + 2-oxoglutarate + dioxygen => (E)-6'-hydroxyferulate + succinate + CO2 (RXN-14071)
   no enzyme is linked to this step in the database
11. (E)-6'-hydroxyferulate => (Z)-6'-hydroxyferulate (EC 5.2; RXN-14070)
   no enzyme is linked to this step in the database
12. (Z)-6'-hydroxyferulate => scopoletin (RXN-14072)
   no enzyme is linked to this step in the database
13. UDP-α-D-glucose + scopoletin => H+ + scopolin + UDP (EC 2.4.1.128; SCOPOLETIN-GLUCOSYLTRANSFERASE-RXN)
   no enzyme is linked to this step in the database
   follows step 7
14. esculetin + D-glucopyranose <=> esculin + H2O (EC 2.4.1; RXN-13470)
   no enzyme is linked to this step in the database
   follows step 6

Genes (22): RcHm_v2.0_Chr7g0212181, RcHm_v2.0_Chr3g0469861, RcHm_v2.0_Chr1g0363011, RcHm_v2.0_Chr5g0073351, RcHm_v2.0_Chr4g0397741, RcHm_v2.0_Chr4g0421111, RcHm_v2.0_Chr1g0382961, RcHm_v2.0_Chr3g0467881, RcHm_v2.0_Chr2g0092621, RcHm_v2.0_Chr2g0092631, RcHm_v2.0_Chr2g0092641, RcHm_v2.0_Chr2g0092651, RcHm_v2.0_Chr2g0092661, RcHm_v2.0_Chr2g0092671, RcHm_v2.0_Chr2g0092701, RcHm_v2.0_Chr2g0092711, RcHm_v2.0_Chr2g0092721, RcHm_v2.0_Chr2g0093901, RcHm_v2.0_Chr2g0093911, RcHm_v2.0_Chr7g0187771, RcHm_v2.0_Chr7g0187791, RcHm_v2.0_Chr2g0102321

Identifier: PWY-7186
Synonyms: post-harvest physiological deterioration hydroxycoumarin and hydrocycoumarin glucoside biosynthesis; PPD hydroxycoumarin and hydrocycoumarin glucoside biosynthesis
Pathway class: Coumarins Biosynthesis
Sub-pathways: phenylpropanoid biosynthesis, initial reactions

Summary (from the reference record of this pathway):
General Background In cassava, rapid post-harvest physiological deterioration (PPD) causes significant losses for farmers each year. Cassava is an important staple food crop in developing countries and serves as the second highest source of calories in sub-Saharan Africa. Unfortunately, around a quarter of the annual cassava crop can be lost due to PPD in Africa [PMID 21526968]. Therefore, efforts are underway to characterize the biochemical pathways that contribute to PPD. The formation of scopolin,scopoletin, esculin, and esculetin begins in cassava plants shortly after they are cut and there is strong evidence that scopoletin contributes to the deterioration of cassava tubers. Scopoletin (7-hydroxy-6-methoxy coumarin) is a hydroxycoumarin. It is found in a number of plant species including Arabidopsis, cassava, sweet potato, sunflower, cotton and tobacco [PMID 19004461, 18547395]. Scopoletin is thought to be involved in plant defense responses. In tobacco, accumulation of scopoletin was shown to strongly correlate with tobacco mosaic virus-induced localized acquired resistance [PMID 12060240]. Scopoletin appears to have many pharmacological effects as well, such as antidepressant [PMID 20599906], anti-arthritic [PMID 21078410],and anti-gastro-esophageal inflammatory [PMID 21163341]. It may also help to ameliorate insulin resistance [PMID 20886413] treat of hypertriglyceridemia [PMID 17786283]. In addition, it was also shown to have antitermite activity [PMID 20563628]. About This Pathway Despite the importance of this pathway for plant and human health, many details on the reactions and enzymes involved in scopolin and scopoletin biosynythesis remain unclear, and may differ between different species. The first reaction, presumably catalyzed by a phenylalanine ammonia lyase in cassava, is likely found in all species. However, the downstream reactions including hydroxylations, isomerizations, etc., are generally less-well characterized and likely less conserved. For instance, genetic and biochemical evidence in Arabidopsis support the conclusion that in this species scopoletin is derived from feruloyl-CoA, not ferulate [PMID 18547395], as shown in the scopoletin biosynthesis parthway. However, experiments carried out using isotopically labeled substrates did not reveal a CoA dependence for scopolin biosynthesis in cassava as depicted in this pathway [PMID 19004461]. At least three different biosynthetic routes for scopolin have been suggested [PMID 19004461] however, isotopic feeding experiments reveal that the dominant pathway for scopolin biosynthesis proceeds through ferulate. In contrast, esculetin and esculin are primarily made via 2'4'-dihydroxycinnamate. Only a small amount of esculetin is methylated to form scopoletin in Manihot esculenta [PMID 19004461].
